Pantothenate and CoA biosynthesis - Treponema medium
KEGG pathway tmed00770
Organism: Treponema medium (Prokaryotes > Bacteria > Spirochaetota > Treponema)
Genes are placed on KEGG's reference pathway by orthology. The organism may not use every step.
Class: Metabolism > Metabolism of cofactors and vitamins

Reactions:
  2-Dehydropantoate <=> (R)-Pantoate. (R)-Pantoate + NADP+ <=> 2-Dehydropantoate + NADPH + H+ (R02472, EC 1.1.1.169). Catalysed by 2-dehydropantoate 2-reductase: DWB79_01015.
  Pantetheine 4'-phosphate <=> Dephospho-CoA. ATP + Pantetheine 4'-phosphate <=> Diphosphate + Dephospho-CoA (R03035, EC 2.7.7.3). Catalysed by pantetheine-phosphate adenylyltransferase: coaD (DWB79_04445).
  Dephospho-CoA => CoA. ATP + Dephospho-CoA <=> ADP + CoA (R00130, EC 2.7.1.24). Catalysed by dephospho-CoA kinase: coaE (DWB79_04475).
  3-Aminopropanal => beta-Alanine. 3-Aminopropanal + NAD+ + H2O <=> beta-Alanine + NADH + H+ (R00904, EC 1.2.1.3). Catalysed by aldehyde dehydrogenase (NAD+): DWB79_00440.
  CoA + Apo-[acyl-carrier protein] => Acyl-carrier protein + Adenosine 3',5'-bisphosphate. CoA + Apo-[acyl-carrier protein] <=> Adenosine 3',5'-bisphosphate + Acyl-carrier protein (R01625, EC 2.7.8.7, 2.7.8.-). Catalysed by holo-[acyl-carrier protein] synthase: acpS (DWB79_09255); 4'-phosphopantetheinyl transferase: DWB79_03655, DWB79_04805.
  5,6-Dihydrouracil => 3-Ureidopropionate. 5,6-Dihydrouracil + H2O <=> 3-Ureidopropionate (R02269, EC 3.5.2.2). Catalysed by dihydropyrimidinase: hydA (DWB79_10295).
